A KEGG organism pathway
Organism: Providencia zhijiangensis (Prokaryotes > Bacteria > Enterobacteria > Providencia)
Derived from the reference map by orthology, which does not show that the pathway is active here.
Only part of this genome's gene assignments is listed here.

[Genes]
* sbcB (QS795_010100): exodeoxyribonuclease I [K01141; EC 3.1.11.1]
* ligB (QS795_001180): DNA ligase (NAD+) [K01972; EC 6.5.1.2]
* ligA (QS795_011305): DNA ligase (NAD+) [K01972; EC 6.5.1.2]
* dnaE (QS795_013635): DNA polymerase III subunit alpha [K02337; EC 2.7.7.7]
* dnaN (QS795_000010): DNA polymerase III subunit beta [K02338; EC 2.7.7.7]
* holA (QS795_004400): DNA polymerase III subunit delta [K02340; EC 2.7.7.7]
* holB (QS795_010000): DNA polymerase III subunit delta' [K02341; EC 2.7.7.7]
* dnaQ (QS795_003355): DNA polymerase III subunit epsilon [K02342; EC 2.7.7.7]
* dnaX (QS795_013030): DNA polymerase III subunit gamma/tau [K02343; EC 2.7.7.7]
* QS795_009115: DNA polymerase III subunit theta [K02345; EC 2.7.7.7]
* mutS (QS795_013430): DNA mismatch repair protein MutS [K03555]
* mutL (QS795_016090): DNA mismatch repair protein MutL [K03572]
* mutH (QS795_012480): DNA mismatch repair protein MutH [K03573]
* xseA (QS795_009470): exodeoxyribonuclease VII large subunit [K03601; EC 3.1.11.6]
* xseB (QS795_003175): exodeoxyribonuclease VII small subunit [K03602; EC 3.1.11.6]
* dam (QS795_000355): DNA adenine methylase [K06223; EC 2.1.1.72]
* recJ (QS795_012125): single-stranded-DNA-specific exonuclease [K07462; EC 3.1.-.-]

The pathway described above: Mismatch repair - Providencia zhijiangensis
KEGG pathway pzj03430
Class: Genetic Information Processing > Replication and repair
